Organism: Stappia taiwanensis. Proteins placed by automatic annotation (unreviewed entries).

Sub-pathway: glycolate from 2-phosphoglycolate
Step 1 of 1: phosphoglycolate phosphatase (EC 3.1.3.18). Genes: gph (H1W37_00335, A0A838XF44), gph (H1W37_05225, A0A838XLP9)
  2-phosphoglycolate + H2O = glycolate + phosphate [RHEA:14369]

Pathway: glycolate biosynthesis (organic acid metabolism) in Stappia taiwanensis.
